Carmil1
Organism: Rattus norvegicus (translated from human by orthology)
Evidence: text mining, prediction, high-throughput screens or automatic expansion of pathway diagrams; not curated as such by hand
Identifier: A0A8I6AJW0

Text-mined or predicted regulation:
A0A0G2JSI8 regulates transcription of Carmil1 [HTRIdb, ReMap, DoRothEA confidence D; PMID 20610535]
Transcription factors without a cited paper, each regulates transcription of Carmil1: A0A8I5ZMQ8, E2f4, Egr1, Esr1, Fos, Foxa1, Spi1, Tfap2c, Tp53 [PAZAR, DoRothEA confidence D]; A6HID6, Ascl1, Foxp1, Gata1, Gata2, Hnf1b, Mafb, Maff, Onecut1, Prox1, Smad1 [ReMap, DoRothEA confidence D]; A6IUK8 [HOCOMOCO, JASPAR, ReMap, DoRothEA confidence C]; Gata3 [JASPAR, PAZAR, DoRothEA confidence C]; Pdx1 [JASPAR, ReMap, DoRothEA confidence C]; Tal1 [PAZAR, ReMap, DoRothEA confidence B]